A KEGG organism pathway
Organism: Shewanella vesiculosa (Prokaryotes > Bacteria > other Gammaproteobacteria > Shewanella)
Derived from the reference map by orthology, which does not show that the pathway is active here.

Reactions:
* Nitrate <=> Nitrite. Nitrite + Acceptor + H2O <=> Nitrate + Reduced acceptor (R00798, EC 1.7.99.-). Catalysed by nitrate reductase (cytochrome), electron transfer subunit: KDH10_000401.
* Nitrite => Ammonia. Ammonia + 2 H2O + 6 Ferricytochrome c <=> Nitrite + 6 Ferrocytochrome c + 6 H+ (R05712, EC 1.7.2.2). Catalysed by nitrite reductase (cytochrome c-552): nrfA (KDH10_003836), KDH10_004009.
* Ammonia => L-Glutamine. ATP + L-Glutamate + Ammonia <=> ADP + Orthophosphate + L-Glutamine (R00253, EC 6.3.1.2). Catalysed by glutamine synthetase: glnA (KDH10_002707), KDH10_004039.
* L-Glutamate <=> Ammonia. L-Glutamate + NAD+ + H2O <=> 2-Oxoglutarate + Ammonia + NADH + H+ (R00243, EC 1.4.1.2). Catalysed by glutamate dehydrogenase: KDH10_000717.
* L-Glutamate <=> Ammonia. L-Glutamate + NADP+ + H2O <=> 2-Oxoglutarate + Ammonia + NADPH + H+ (R00248, EC 1.4.1.13). Catalysed by glutamate synthase (NADPH) large chain: gltB (KDH10_004098); glutamate synthase (NADPH) small chain: KDH10_004097.
* L-Glutamine => L-Glutamate. 2 L-Glutamate + NADP+ <=> L-Glutamine + 2-Oxoglutarate + NADPH + H+ (R00114, EC 1.4.1.13). Catalysed by glutamate synthase (NADPH) large chain: gltB; glutamate synthase (NADPH) small chain: KDH10_004097.
* CO2 => HCO3-. HCO3- + H+ <=> CO2 + H2O (R10092, EC 4.2.1.1). Catalysed by carbonic anhydrase: KDH10_003252.
* HCO3- + Cyanate => Carbamate. Cyanate + H+ + HCO3- <=> CO2 + Carbamate (R03546, EC 4.2.1.104). Catalysed by cyanate lyase: cynS (KDH10_003253).
* Hydroxylamine => Ammonia. Ammonia + NAD+ + H2O <=> Hydroxylamine + NADH + H+ (R00143, EC 1.7.99.1). Catalysed by hydroxylamine reductase: hcp (KDH10_003537).

Compounds on the reference map, across all species:
Oxygen; CO2; Ammonia; L-Glutamate; Formate; L-Glutamine; Nitrite; Carbamoyl phosphate; Hydroxylamine; Nitrate; HCO3-; Formamide; Nitric oxide; Nitrogen; Nitrile; Nitrous oxide; Cyanate; Carbamate; Hydrazine; Nitroalkane

The pathway described above: Nitrogen metabolism - Shewanella vesiculosa
KEGG pathway svm00910
Class: Metabolism > Energy metabolism

The biological process of the nitrogen cycle is a complex interplay among different microorganisms catalyzing different reactions, where nitrogen is found in various oxidation states ranging from +5 in nitrate to -3 in ammonia. The core nitrogen cycle involves four reduction pathways and two oxidation pathways. Nitrogen fixation is the process of reducing atmospheric molecular nitrogen to ammonia, a biologically useful reduced form incorporated into amino acids and other vital compounds. The ability of fixing atmospheric nitrogen by the nitrogenase enzyme complex is present in restricted prokaryotes (diazotrophs). The other reduction pathways are assimilatory nitrate reduction and dissimilatory nitrate reduction both for conversion to ammonia, and denitrification. Denitrification is a respiration in which nitrate or nitrite is reduced as a terminal electron acceptor under low oxygen or anoxic conditions, producing gaseous nitrogen compounds (N2, NO and N2O) to the atmosphere. The two oxidation pathways are nitrification and anaerobic ammonium oxidation (anammox). Nitrification is the oxidation of ammonia (NH3) with oxygen into nitrite followed by the oxidation of nitrite into nitrate. The first step is performed by ammonia-oxidizing microorganisms (e.g., Nitrosomonas and Nitrosococcus) and the second step by nitrite-oxidizing microorganisms (e.g., Nitrobacter). Anammox is a biochemical process of oxidizing ammonium (NH4+) into dinitrogen gas (N2) using nitrite as an electron acceptor. It occurs in the anammoxosome, a membrane bound compartment inside the cytoplasm, of anammox bacteria (e.g., Planctomycetes).

Related pathways:
* Arginine biosynthesis; Alanine, aspartate and glutamate metabolism; Cyanoamino acid metabolism; Glyoxylate and dicarboxylate metabolism; Methane metabolism; Other carbon fixation pathways
